A KEGG organism pathway
Organism: Molossus molossus (Pallas's mastiff bat) (Eukaryotes > Animals > Mammals > Chiroptera)
Derived from the reference map by orthology, which does not show that the pathway is active here.

Reaction sequence 1
Step 1: Choline => Choline phosphate. ATP + Choline <=> ADP + Choline phosphate (R01021, EC 2.7.1.32). Catalysed by choline/ethanolamine kinase: CHKB (118641144), CHKA (118628428).
Step 2: Choline phosphate => CDP-choline. CTP + Choline phosphate <=> Diphosphate + CDP-choline (R01890, EC 2.7.7.15). Catalysed by choline-phosphate cytidylyltransferase: PCYT1B (118636296), PCYT1A (118617141).
Step 3: CDP-choline => Phosphatidylcholine. CDP-choline + 1,2-Diacyl-sn-glycerol <=> CMP + Phosphatidylcholine (R01321, EC 2.7.8.2). Catalysed by diacylglycerol cholinephosphotransferase: CHPT1 (118624271); choline/ethanolamine phosphotransferase: CEPT1 (118637260).

Reaction sequence 2
Step 1: Phosphatidylethanolamine => Phosphatidyl-N-methylethanolamine. S-Adenosyl-L-methionine + Phosphatidylethanolamine <=> S-Adenosyl-L-homocysteine + Phosphatidyl-N-methylethanolamine (R02056, EC 2.1.1.17). Catalysed by phosphatidylethanolamine/phosphatidyl-N-methylethanolamine N-methyltransferase: PEMT (118641309).
Step 2: Phosphatidyl-N-methylethanolamine => Phosphatidyl-N-dimethylethanolamine. S-Adenosyl-L-methionine + Phosphatidyl-N-methylethanolamine <=> S-Adenosyl-L-homocysteine + Phosphatidyl-N-dimethylethanolamine (R03424, EC 2.1.1.71). Catalysed by phosphatidylethanolamine/phosphatidyl-N-methylethanolamine N-methyltransferase: PEMT.
Step 3: Phosphatidyl-N-dimethylethanolamine => Phosphatidylcholine. S-Adenosyl-L-methionine + Phosphatidyl-N-dimethylethanolamine <=> S-Adenosyl-L-homocysteine + Phosphatidylcholine (R01320, EC 2.1.1.71). Catalysed by phosphatidylethanolamine/phosphatidyl-N-methylethanolamine N-methyltransferase: PEMT.

Reaction sequence 3
Step 1: Ethanolamine => Ethanolamine phosphate. ATP + Ethanolamine <=> ADP + Ethanolamine phosphate (R01468, EC 2.7.1.82). Catalysed by ethanolamine kinase: ETNK2 (118637364), ETNK1 (118623398); choline/ethanolamine kinase: CHKB, CHKA.
Step 2: Ethanolamine phosphate => CDP-ethanolamine. CTP + Ethanolamine phosphate <=> Diphosphate + CDP-ethanolamine (R02038, EC 2.7.7.14). Catalysed by ethanolamine-phosphate cytidylyltransferase: PCYT2 (118634627).
Step 3: CDP-ethanolamine => Phosphatidylethanolamine. CDP-ethanolamine + 1,2-Diacyl-sn-glycerol <=> CMP + Phosphatidylethanolamine (R02057, EC 2.7.8.1). Catalysed by ethanolaminephosphotransferase: SELENOI (118631148); choline/ethanolamine phosphotransferase: CEPT1.

Reaction sequence 4 (genes listed for only part of it)
Step 1: Phosphatidate => CDP-diacylglycerol. CTP + Phosphatidate <=> Diphosphate + CDP-diacylglycerol (R01799, EC 2.7.7.41). Catalysed by phosphatidate cytidylyltransferase: CDS1 (118617857), CDS2 (118618983).
Step 2: CDP-diacylglycerol => Phosphatidylserine. Reaction R01800. No gene is listed for this step.
Step 3: Phosphatidylserine => Phosphatidylethanolamine. Phosphatidylserine <=> Phosphatidylethanolamine + CO2 (R02055, EC 4.1.1.65). Catalysed by phosphatidylserine decarboxylase: PISD (118640145).

Further reactions
* Choline => Acetylcholine. Acetyl-CoA + Choline <=> CoA + Acetylcholine (R01023, EC 2.3.1.6). Catalysed by choline O-acetyltransferase: CHAT (118632117).
* Acetylcholine => Choline. Acetylcholine + H2O <=> Choline + Acetate (R01026, EC 3.1.1.7). Catalysed by acetylcholinesterase: ACHE (118641623).
* Choline phosphate => Choline. Choline phosphate + H2O <=> Choline + Orthophosphate (R06871, EC 3.1.3.75). Catalysed by phosphoethanolamine/phosphocholine phosphatase: PHOSPHO1 (118633773).
* Phosphatidylcholine => Phosphatidate. Phosphatidylcholine + H2O <=> Phosphatidate + Choline (R01310, EC 3.1.4.4). Catalysed by phospholipase D1/2: PLD2 (118633939), PLD1 (118617100); phospholipase D3/4: PLD4 (118636139), PLD3 (118639456).
* Phosphatidate => 1,2-Diacyl-sn-glycerol. Phosphatidate + H2O <=> 1,2-Diacyl-sn-glycerol + Orthophosphate (R02239, EC 3.1.3.4). Catalysed by phospholipid phosphatase: PLPP3 (118627180), PLPP1 (118641651), PLPP2 (118616127); phosphatidate phosphatase LPIN: LPIN3 (118618448), LPIN2 (118619361), LPIN1 (118630717); diacylglycerol diphosphate phosphatase / phosphatidate phosphatase: PLPP5 (118622294), PLPP4 (118632455).
* 1,2-Diacyl-sn-glycerol => Phosphatidate. ATP + 1,2-Diacyl-sn-glycerol <=> ADP + Phosphatidate (R02240, EC 2.7.1.107). Catalysed by diacylglycerol kinase (ATP): DGKD (118625746), DGKE (118633882), DGKZ (118627494), DGKB (118619855), DGKI (118619905), DGKQ (118642389), DGKK (118636235), DGKH (118622504), DGKA (118623392), DGKG (118616881).
* Phosphatidylcholine => 1-Acyl-sn-glycero-3-phosphocholine. Phosphatidylcholine + H2O <=> 1-Acyl-sn-glycero-3-phosphocholine + Fatty acid (R01315, EC 3.1.1.4). Catalysed by secretory phospholipase A2: PLA2G1B (118640229), PLA2G3 (118640414), 118626499, 118626618, PLA2G2F (118626821), PLA2G2C (118626975), PLA2G2D (118627023), 118642127, PLA2G12B (118632582), PLA2G12A (118639782); phospholipase B1, membrane-associated: PLB1 (118631126); cytosolic phospholipase A2: PLA2G4D (118641275), PLA2G4E (118634813), PLA2G4B (118628856), PLA2G4F (118637733), PLA2G4A (118638018); calcium-independent phospholipase A2: PLA2G6 (118623893); HRAS-like suppressor 3: PLAAT2 (118628213), 118628214.
* 1-Acyl-sn-glycero-3-phosphocholine => Phosphatidylcholine. Acyl-CoA + 1-Acyl-sn-glycero-3-phosphocholine <=> CoA + Phosphatidylcholine (R01318, EC 2.3.1.23). Catalysed by lysophosphatidylcholine acyltransferase / lyso-PAF acetyltransferase: 118627275, LPCAT1 (118642356), LPCAT2 (118638272); lysophospholipid acyltransferase: LPCAT4 (118632609); lysophospholipid acyltransferase 5: LPCAT3 (118623867).
* Phosphatidylcholine => 2-Acyl-sn-glycero-3-phosphocholine. Phosphatidylcholine + H2O <=> 2-Acyl-sn-glycero-3-phosphocholine + Fatty acid (R01316, EC 3.1.1.32). Catalysed by HRAS-like suppressor 3: PLAAT2, 118628214.
* Phosphatidylcholine => 1-Acyl-sn-glycero-3-phosphocholine. Phosphatidylcholine + Sterol <=> 1-Acyl-sn-glycero-3-phosphocholine + Steryl ester (R02114, EC 2.3.1.43). Catalysed by lecithin-cholesterol acyltransferase: LCAT (118638384).
* 1-Acyl-sn-glycero-3-phosphocholine => sn-Glycero-3-phosphocholine. 1-Acyl-sn-glycero-3-phosphocholine + H2O <=> sn-Glycero-3-phosphocholine + Fatty acid (R02746, EC 3.1.1.5). Catalysed by lysophospholipase I: LYPLA1 (118631644); phospholipase B1, membrane-associated: PLB1; lysophospholipid hydrolase: PNPLA7 (118629902), PNPLA6 (118643685).
* sn-Glycero-3-phosphocholine => sn-Glycerol 3-phosphate + Choline. sn-Glycero-3-phosphocholine + H2O <=> Choline + sn-Glycerol 3-phosphate (R01030, EC 3.1.4.2). Catalysed by glycerophosphocholine phosphodiesterase GPCPD1: GPCPD1 (118618266).
* sn-Glycerol 3-phosphate <=> Glycerone phosphate. sn-Glycerol 3-phosphate + NAD+ <=> Glycerone phosphate + NADH + H+ (R00842, EC 1.1.1.8). Catalysed by glycerol-3-phosphate dehydrogenase (NAD+): GPD1L (118633364), GPD1 (118624606).
* Glycerone phosphate => Acylglycerone phosphate. Acyl-CoA + Glycerone phosphate <=> CoA + Acylglycerone phosphate (R01013, EC 2.3.1.42). Catalysed by glyceronephosphate O-acyltransferase: GNPAT (118640593).
* 1-Acyl-sn-glycerol 3-phosphate => Phosphatidate. Phosphatidate + CoA <=> 1-Acyl-sn-glycerol 3-phosphate + Acyl-CoA (R02241, EC 2.3.1.51). Catalysed by lysophosphatidate acyltransferase: AGPAT1 (118620998), AGPAT2 (118629391); lysocardiolipin and lysophospholipid acyltransferase: LCLAT1 (118630439); lysophospholipid acyltransferase 1/2: MBOAT1 (118626398), MBOAT2 (118630692); lysophosphatidic acid acyltransferase / lysophosphatidylinositol acyltransferase: AGPAT4 (118621246), AGPAT3 (118616856); lysophosphatidiate acyltransferase: AGPAT5 (118622261).
* sn-Glycerol 3-phosphate <=> Glycerone phosphate. sn-Glycerol 3-phosphate + FAD <=> Glycerone phosphate + FADH2 (R00848, EC 1.1.5.3). Catalysed by glycerol-3-phosphate dehydrogenase: GPD2 (118625764).
* sn-Glycerol 3-phosphate => 1-Acyl-sn-glycerol 3-phosphate. sn-Glycerol 3-phosphate + Acyl-CoA <=> 1-Acyl-sn-glycerol 3-phosphate + CoA (R00851, EC 2.3.1.15). Catalysed by glycerol-3-phosphate O-acyltransferase 1/2: GPAT2 (118630588), GPAM (118632347); glycerol-3-phosphate O-acyltransferase 3/4: GPAT3 (118632925), GPAT4 (118622243).
* CDP-glycerol => sn-Glycerol 3-phosphate. CDP-glycerol + H2O <=> CMP + sn-Glycerol 3-phosphate (R00855, EC 3.6.1.16). Catalysed by manganese-dependent ADP-ribose/CDP-alcohol diphosphatase: ADPRM (118634441).
* Phosphatidylcholine => Phosphatidylserine. Phosphatidylcholine + L-Serine <=> Phosphatidylserine + Choline (R07377). Catalysed by phosphatidylserine synthase 1: PTDSS1 (118631587).
* Phosphatidylserine => 2-Acyl-sn-glycero-3-phosphoserine. Phosphatidylserine + H2O <=> 2-Acyl-sn-glycero-3-phosphoserine + Fatty acid (R04034, EC 3.1.1.111, 3.1.1.32). Catalysed by phosphatidylserine sn-1 acylhydrolase: PLA1A (118617149); HRAS-like suppressor 3: PLAAT2, 118628214.
* 2-Acyl-sn-glycero-3-phosphocholine => sn-Glycero-3-phosphocholine. 2-Acyl-sn-glycero-3-phosphocholine + H2O <=> sn-Glycero-3-phosphocholine + Fatty acid (R02747, EC 3.1.1.5). Catalysed by lysophospholipase II: LYPLA2 (118627109); phospholipase B1, membrane-associated: PLB1; lysophospholipid hydrolase: PNPLA7, PNPLA6.
* Phosphatidylethanolamine => Phosphatidate. Phosphatidylethanolamine + H2O <=> Ethanolamine + Phosphatidate (R02051, EC 3.1.4.4). Catalysed by phospholipase D1/2: PLD2, PLD1; phospholipase D3/4: PLD4, PLD3.
* Ethanolamine phosphate => Acetaldehyde. Ethanolamine phosphate + H2O <=> Acetaldehyde + Ammonia + Orthophosphate (R00748, EC 4.2.3.2). Catalysed by ethanolamine-phosphate phospho-lyase: ETNPPL (118640700).
* Ethanolamine phosphate => Ethanolamine. Ethanolamine phosphate + H2O <=> Ethanolamine + Orthophosphate (R06870, EC 3.1.3.75). Catalysed by phosphoethanolamine/phosphocholine phosphatase: PHOSPHO1.
* Phosphatidylethanolamine => 1-Acyl-sn-glycero-3-phosphoethanolamine. Phosphatidylethanolamine + H2O <=> 1-Acyl-sn-glycero-3-phosphoethanolamine + Fatty acid (R02053, EC 3.1.1.4). Catalysed by secretory phospholipase A2: PLA2G1B, PLA2G3, 118626499, 118626618, PLA2G2F, PLA2G2C, PLA2G2D, 118642127, PLA2G12B, PLA2G12A; phospholipase B1, membrane-associated: PLB1; cytosolic phospholipase A2: PLA2G4D, PLA2G4E, PLA2G4B, PLA2G4F, PLA2G4A; calcium-independent phospholipase A2: PLA2G6; HRAS-like suppressor 3: PLAAT2, 118628214.
* 1-Acyl-sn-glycero-3-phosphoethanolamine => sn-Glycero-3-phosphoethanolamine. 1-Acyl-sn-glycero-3-phosphoethanolamine + H2O <=> Fatty acid + sn-Glycero-3-phosphoethanolamine (R03416, EC 3.1.1.5). Catalysed by lysophospholipase I: LYPLA1; phospholipase B1, membrane-associated: PLB1; lysophospholipid hydrolase: PNPLA7, PNPLA6.
* sn-Glycero-3-phosphoethanolamine => Ethanolamine + sn-Glycerol 3-phosphate. sn-Glycero-3-phosphoethanolamine + H2O <=> Ethanolamine + sn-Glycerol 3-phosphate (R01470, EC 3.1.4.2). Catalysed by glycerophosphocholine phosphodiesterase GPCPD1: GPCPD1.
* 1-Acyl-sn-glycero-3-phosphoethanolamine => Phosphatidylethanolamine. Phosphatidylethanolamine + CoA <=> 1-Acyl-sn-glycero-3-phosphoethanolamine + Acyl-CoA (R04480, EC 2.3.1.23). Catalysed by lysophospholipid acyltransferase: LPCAT4; lysophospholipid acyltransferase 5: LPCAT3; lysophospholipid acyltransferase 1/2: MBOAT1, MBOAT2.
* Phosphatidylethanolamine => 2-Acyl-sn-glycero-3-phosphoethanolamine. Phosphatidylethanolamine + H2O <=> 2-Acyl-sn-glycero-3-phosphoethanolamine + Fatty acid (R02054, EC 3.1.1.32). Catalysed by HRAS-like suppressor 3: PLAAT2, 118628214.
* 2-Acyl-sn-glycero-3-phosphoethanolamine => sn-Glycero-3-phosphoethanolamine. 2-Acyl-sn-glycero-3-phosphoethanolamine + H2O <=> Fatty acid + sn-Glycero-3-phosphoethanolamine (R03417, EC 3.1.1.5). Catalysed by lysophospholipase II: LYPLA2; phospholipase B1, membrane-associated: PLB1; lysophospholipid hydrolase: PNPLA7, PNPLA6.
* Phosphatidylethanolamine => Phosphatidylserine. Phosphatidylethanolamine + L-Serine <=> Phosphatidylserine + Ethanolamine (R07376, EC 2.7.8.29). Catalysed by phosphatidylserine synthase 2: PTDSS2 (118643158).
* CDP-diacylglycerol => Phosphatidylglycerophosphate. CDP-diacylglycerol + sn-Glycerol 3-phosphate <=> CMP + Phosphatidylglycerophosphate (R01801, EC 2.7.8.5). Catalysed by CDP-diacylglycerol---glycerol-3-phosphate 3-phosphatidyltransferase: PGS1 (118633788).
* CDP-diacylglycerol + Phosphatidylglycerol => Cardiolipin. Phosphatidylglycerol + CDP-diacylglycerol <=> Cardiolipin + CMP (R02030, EC 2.7.8.41). Catalysed by cardiolipin synthase (CMP-forming): CRLS1 (118619312).
* Monolysocardiolipin => Cardiolipin. Acyl-CoA + Monolysocardiolipin <=> CoA + Cardiolipin (R09037, EC 2.3.1.-). Catalysed by monolysocardiolipin acyltransferase: TAFAZZIN (118636451); lysocardiolipin and lysophospholipid acyltransferase: LCLAT1.
* CDP-diacylglycerol => 1-Phosphatidyl-D-myo-inositol. CDP-diacylglycerol + myo-Inositol <=> CMP + 1-Phosphatidyl-D-myo-inositol (R01802, EC 2.7.8.11). Catalysed by CDP-diacylglycerol--inositol 3-phosphatidyltransferase: CDIPT (118642334).
* 1-Acylglycerophosphoinositol => 1-Phosphatidyl-D-myo-inositol. Acyl-CoA + 1-Acylglycerophosphoinositol <=> CoA + 1-Phosphatidyl-D-myo-inositol (R09034, EC 2.3.1.-). Catalysed by lysocardiolipin and lysophospholipid acyltransferase: LCLAT1; lysophospholipid acyltransferase 7: MBOAT7 (118638444); lysophosphatidic acid acyltransferase / lysophosphatidylinositol acyltransferase: AGPAT4, AGPAT3.
* 1-Acyl-sn-glycero-3-phosphoserine => Phosphatidylserine. Acyl-CoA + 1-Acyl-sn-glycero-3-phosphoserine <=> CoA + Phosphatidylserine (R09035, EC 2.3.1.-). Catalysed by lysophospholipid acyltransferase: LPCAT4; lysophospholipid acyltransferase 5: LPCAT3; lysophospholipid acyltransferase 1/2: MBOAT1, MBOAT2.
* 1-Acyl-sn-glycero-3-phosphoglycerol => Phosphatidylglycerol. Acyl-CoA + 1-Acyl-sn-glycero-3-phosphoglycerol <=> CoA + Phosphatidylglycerol (R09036, EC 2.3.1.-). Catalysed by lysophosphatidylcholine acyltransferase / lyso-PAF acetyltransferase: 118627275, LPCAT1, LPCAT2; lysophospholipid acyltransferase: LPCAT4; lysocardiolipin and lysophospholipid acyltransferase: LCLAT1; lysophosphatidylglycerol acyltransferase 1: LPGAT1 (118637418).

Compounds on the reference map, across all species
Acyl-CoA; L-Serine; Acetaldehyde; sn-Glycerol 3-phosphate; Glycerone phosphate; Choline; Phosphatidylcholine; Ethanolamine; CDP-diacylglycerol; CDP-choline; Phosphatidylglycerol; Ethanolamine phosphate; Phosphatidylethanolamine; Phosphatidate; CDP-glycerol; CDP-ethanolamine; Choline phosphate; sn-Glycerol 1-phosphate; 1,2-Diacyl-sn-glycerol; sn-Glycero-3-phosphocholine; 1-Acyl-sn-glycerol 3-phosphate; 1-Phosphatidyl-D-myo-inositol; N-Methylethanolamine phosphate; sn-Glycero-3-phosphoethanolamine; Phosphatidyl-N-methylethanolamine; Acetylcholine; Phosphatidylserine; Acylglycerone phosphate; 1-Acylglycerophosphoinositol; L-Serine-phosphoethanolamine; Phosphatidylglycerophosphate; 2-Acyl-sn-glycerol 3-phosphate; 1-Acyl-sn-glycero-3-phosphocholine; 2-Acyl-sn-glycero-3-phosphocholine; Phosphatidyl-N-dimethylethanolamine; 1-Acyl-sn-glycero-3-phosphoethanolamine; 3-(O-Geranylgeranyl)-sn-glycerol 1-phosphate; 2,3-Bis-(O-geranylgeranyl)-sn-glycerol 1-phosphate; 2-Acyl-sn-glycero-3-phosphoethanolamine; 2-Acyl-sn-glycero-3-phosphoserine; Aminoacyl-phosphatidylglycerol; Cardiolipin; Triethanolamine; Diethanolamine; Phosphodimethylethanolamine; CDP-2,3-bis-(O-geranylgeranyl)-sn-glycerol; 1-Acyl-sn-glycero-3-phosphoserine; 1-Acyl-sn-glycero-3-phosphoglycerol; Monolysocardiolipin; Diacylglycerylhomoserine; Diacylglyceryl-N,N,N-trimethylhomoserine; 2,3-Bis-(O-geranylgeranyl)-sn-glycero-1-phospho-L-serine; 2,3-Bis-(O-phytanyl)-sn-glycerol 1-phosphate; Heptaprenylglyceryl phosphate; Heptaprenylglycerol; Diacetylheptaprenylglycerol

This pathway is Glycerophospholipid metabolism - Molossus molossus (Pallas's mastiff bat).
KEGG pathway mmf00564
Class: Metabolism > Lipid metabolism

Modules complete in this genome
* Phosphatidylcholine (PC) biosynthesis, choline => PC (M00090)
* Phosphatidylcholine (PC) biosynthesis, PE => PC (M00091)
* Phosphatidylethanolamine (PE) biosynthesis, ethanolamine => PE (M00092)

Related pathways
* Glycolysis / Gluconeogenesis; Glycine, serine and threonine metabolism; Glycerolipid metabolism; Inositol phosphate metabolism; Glycosylphosphatidylinositol (GPI)-anchor biosynthesis; Ether lipid metabolism; Pyruvate metabolism
